# Xylene degradation - Bombilactobacillus bombi
KEGG pathway lbm00622
Organism: Bombilactobacillus bombi (Prokaryotes > Bacteria > Bacilli > Bombilactobacillus)
Derived from the reference map by orthology, which does not show that the pathway is active here.
Only part of this genome's gene assignments is listed here.
Class: Metabolism > Xenobiotics biodegradation and metabolism

Reactions:
4-Methylbenzyl alcohol => p-Tolualdehyde. 4-Methylbenzyl alcohol + NAD+ <=> p-Tolualdehyde + NADH + H+ (R05282, EC 1.1.1.90). Catalysed by aryl-alcohol dehydrogenase: DS830_06190.
2-Methylbenzyl alcohol => 2-Methylbenzaldehyde. 2-Methylbenzyl alcohol + NAD+ <=> 2-Methylbenzaldehyde + NADH + H+ (R05348, EC 1.1.1.90). Catalysed by aryl-alcohol dehydrogenase: DS830_06190.
3-Methylbenzyl alcohol => 3-Methylbenzaldehyde. 3-Methylbenzyl alcohol + NAD+ <=> 3-Methylbenzaldehyde + NADH + H+ (R05347, EC 1.1.1.90). Catalysed by aryl-alcohol dehydrogenase: DS830_06190.
2-Hydroxy-5-methyl-cis,cis-muconate <=> 2-Oxo-5-methyl-cis-muconate (R05389, EC 5.3.2.6). Catalysed by 4-oxalocrotonate tautomerase: DS830_02720.
